Organism: Halococcus salifodinae DSM 8989. Proteins placed by automatic annotation (unreviewed entries).

Sub-pathway: menaquinol from 1,4-dihydroxy-2-naphthoate
Step 1 of 2: 1,4-dihydroxy-2-naphthoate polyprenyltransferase (EC 2.5.1.74). Genes: menA (C450_10968, M0N7H2)
  an all-trans-polyprenyl diphosphate + 1,4-dihydroxy-2-naphthoate + H(+) = a 2-demethylmenaquinol + CO2 + diphosphate [RHEA:26478]

Not placed at a step:
Member: o-succinylbenzoate synthase (EC 4.2.1.113). Genes: menC (C450_10973, M0N428)
  (1R,6R)-6-hydroxy-2-succinyl-cyclohexa-2,4-diene-1-carboxylate = 2-succinylbenzoate + H2O [RHEA:10196]
Member: 2-succinyl-5-enolpyruvyl-6-hydroxy-3-cyclohexene-1-carboxylic-acid synthase (EC 2.2.1.9). Genes: menD (C450_10933, M0N4Z4)
  isochorismate + 2-oxoglutarate + H(+) = 5-enolpyruvoyl-6-hydroxy-2-succinyl-cyclohex-3-ene-1-carboxylate + CO2 [RHEA:25593]
Member: 1,4-dihydroxy-2-naphthoyl-CoA synthase (EC 4.1.3.36). Genes: menB (C450_10938, M0N668)
  2-succinylbenzoyl-CoA + H(+) = 1,4-dihydroxy-2-naphthoyl-CoA + H2O [RHEA:26562]
Other members. Genes: C450_01404 (M0NBZ7)

Pathway: menaquinone biosynthesis (quinol/quinone metabolism) in Halococcus salifodinae DSM 8989.
